Propanoate metabolism - Methylobacillus flagellatus
KEGG pathway mfa00640
Organism: Methylobacillus flagellatus (Prokaryotes > Bacteria > Betaproteobacteria > Methylobacillus)
Derived from the reference map by orthology, which does not show that the pathway is active here.
Class: Metabolism > Carbohydrate metabolism

Reactions
  (Z)-But-2-ene-1,2,3-tricarboxylate <=> (2S,3R)-3-Hydroxybutane-1,2,3-tricarboxylate. (2S,3R)-3-Hydroxybutane-1,2,3-tricarboxylate <=> (Z)-But-2-ene-1,2,3-tricarboxylate + H2O (R04425, EC 4.2.1.99). Catalysed by aconitate hydratase 2 / 2-methylisocitrate dehydratase: Mfla_1817.
  Propanoyl-CoA <=> Propionyladenylate. Propionyladenylate + CoA <=> AMP + Propanoyl-CoA (R00926, EC 6.2.1.1). Catalysed by acetyl-CoA synthetase: Mfla_1727.
  Propionyladenylate <=> Propanoate. ATP + Propanoate <=> Diphosphate + Propionyladenylate (R01354, EC 6.2.1.1). Catalysed by acetyl-CoA synthetase: Mfla_1727.
  Propanoyl phosphate <=> Propanoyl-CoA. Propanoyl-CoA + Orthophosphate <=> Propanoyl phosphate + CoA (R00921, EC 2.3.1.8). Catalysed by phosphate acetyltransferase: Mfla_0740.
  Enzyme N6-(dihydrolipoyl)lysine => Enzyme N6-(lipoyl)lysine. Enzyme N6-(dihydrolipoyl)lysine + NAD+ <=> Enzyme N6-(lipoyl)lysine + NADH + H+ (R07618, EC 1.8.1.4). Catalysed by dihydrolipoyl dehydrogenase: Mfla_2076.
  Propanoate <=> Propanoyl phosphate. ATP + Propanoate <=> ADP + Propanoyl phosphate (R01353, EC 2.7.2.1). Catalysed by acetate kinase: Mfla_0741.
  Acetyl-CoA => Malonyl-CoA. ATP + Acetyl-CoA + HCO3- <=> ADP + Orthophosphate + Malonyl-CoA (R00742, EC 6.4.1.2). Catalysed by acetyl-CoA carboxylase, biotin carboxylase subunit: Mfla_0024; acetyl-CoA carboxylase carboxyl transferase subunit alpha: Mfla_1248; acetyl-CoA carboxylase carboxyl transferase subunit beta: Mfla_1696; acetyl-CoA carboxylase biotin carboxyl carrier protein: Mfla_0025.
  Succinate <=> Succinyl-CoA. ATP + Succinate + CoA <=> ADP + Orthophosphate + Succinyl-CoA (R00405, EC 6.2.1.5). Catalysed by succinyl-CoA synthetase alpha subunit: Mfla_1888; succinyl-CoA synthetase beta subunit: Mfla_1889.
